Organism: Rhizoclosmatium globosum. Proteins placed by automatic annotation (unreviewed entries).

Other members. Genes: BCR33DRAFT_668021 (A0A1Y2AV53), BCR33DRAFT_757908 (A0A1Y2CFZ3)

Pathway: L-phenylalanine degradation (amino-acid degradation) in Rhizoclosmatium globosum.
